L-lysine biosynthesis via DAP pathway in Rhodanobacter spathiphylli B39

Class: Amino-acid biosynthesis. Proteins placed by automatic annotation (unreviewed entries).

Sub-pathway: (S)-tetrahydrodipicolinate from L-aspartate
Step 2 of 4: aspartate-semialdehyde dehydrogenase (EC 1.2.1.11). Genes: asd (UU7_02322, I4W668)
  L-aspartate 4-semialdehyde + phosphate + NADP(+) = 4-phospho-L-aspartate + NADPH + H(+) [RHEA:24284]
Step 3 of 4: 4-hydroxy-tetrahydrodipicolinate synthase (EC 4.3.3.7). Genes: dapA (UU7_05454, I4W427)
  L-aspartate 4-semialdehyde + pyruvate = (2S,4S)-4-hydroxy-2,3,4,5-tetrahydrodipicolinate + H2O + H(+) [RHEA:34171]
Step 4 of 4: 4-hydroxy-tetrahydrodipicolinate reductase (EC 1.17.1.8). Genes: dapB (UU7_03487, I4W6V1)
  (S)-2,3,4,5-tetrahydrodipicolinate + NADP(+) + H2O = (2S,4S)-4-hydroxy-2,3,4,5-tetrahydrodipicolinate + NADPH + H(+) [RHEA:35331]
  (S)-2,3,4,5-tetrahydrodipicolinate + NAD(+) + H2O = (2S,4S)-4-hydroxy-2,3,4,5-tetrahydrodipicolinate + NADH + H(+) [RHEA:35323]

Sub-pathway: LL-2,6-diaminopimelate from (S)-tetrahydrodipicolinate (succinylase route)
Step 1 of 3: 2,3,4,5-tetrahydropyridine-2,6-dicarboxylate N-succinyltransferase (EC 2.3.1.117). Genes: dapD (UU7_06183, I4W3H1)
  (S)-2,3,4,5-tetrahydrodipicolinate + succinyl-CoA + H2O = (S)-2-succinylamino-6-oxoheptanedioate + CoA [RHEA:17325]
Step 3 of 3: succinyl-diaminopimelate desuccinylase (EC 3.5.1.18). Genes: dapE (UU7_06203, I4W3H5)
  N-succinyl-(2S,6S)-2,6-diaminopimelate + H2O = (2S,6S)-2,6-diaminopimelate + succinate [RHEA:22608]

Sub-pathway: DL-2,6-diaminopimelate from LL-2,6-diaminopimelate
Step 1 of 1: diaminopimelate epimerase (EC 5.1.1.7). Genes: dapF (UU7_15325, I4VUD2)
  (2S,6S)-2,6-diaminopimelate = meso-2,6-diaminopimelate [RHEA:15393]

Sub-pathway: L-lysine from DL-2,6-diaminopimelate
Step 1 of 1: diaminopimelate decarboxylase (EC 4.1.1.20). Genes: lysA (UU7_08458, I4W1W6)
  meso-2,6-diaminopimelate + H(+) = L-lysine + CO2 [RHEA:15101]

Not placed at a step:
Other members. Genes: UU7_04002 (I4W4M4)
